NAD(+) biosynthesis in Novibacillus thermophilus

Class: Cofactor biosynthesis. Proteins placed by automatic annotation (unreviewed entries).

Sub-pathway: nicotinate D-ribonucleotide from nicotinate
Step 1 of 1: nicotinate phosphoribosyltransferase (EC 6.3.4.21). Genes: B0W44_05090 (A0A1U9K5A8)
  5-phospho-alpha-D-ribose 1-diphosphate + nicotinate + ATP + H2O = nicotinate beta-D-ribonucleotide + ADP + phosphate + diphosphate [RHEA:36163]

Sub-pathway: deamido-NAD(+) from nicotinate D-ribonucleotide
Step 1 of 1: nicotinate-nucleotide adenylyltransferase (EC 2.7.7.18). Genes: nadD (B0W44_05465, A0A1U9K5K4)
  nicotinate beta-D-ribonucleotide + ATP + H(+) = deamido-NAD(+) + diphosphate [RHEA:22860]

Sub-pathway: NAD(+) from deamido-NAD(+) (ammonia route)
Step 1 of 1: NAD(+) synthase (EC 6.3.1.5). Genes: nadE (B0W44_06050, A0A1U9K5V1)
  deamido-NAD(+) + NH4(+) + ATP = AMP + diphosphate + NAD(+) + H(+) [RHEA:21188]
